MapMan bin: Protein homeostasis > ubiquitin-proteasome system > 26S proteasome > regulation > regulatory protein (PTRE1)
Species: Lupinus albus
Database: MapMan bin assignment (PLAZA 5.0)
Identifier: 19.2.5.3.1
Parent bin: Protein homeostasis > ubiquitin-proteasome system > 26S proteasome > regulation

Genes assigned to this bin (3):
- Lalb_Chr03g0042691
- Lalb_Chr18g0052541
- Lalb_Chr19g0125041
